# Cell cycle organisation > DNA replication > elongation > DNA polymerase epsilon complex > non-catalytic component Dpb4

Organism: Capsicum annuum
Source: MapMan bin assignment (PLAZA 5.0)

Genes assigned to this bin (1):
- CAN.G1524.3

Identifier: 13.2.3.3.3
Parent bin: Cell cycle organisation > DNA replication > elongation > DNA polymerase epsilon complex
